Organism: Candidatus Nitrosotenuis uzonensis. Proteins placed by automatic annotation (unreviewed entries).

Sub-pathway: NAD(+) from deamido-NAD(+) (ammonia route)
Step 1 of 1: NAD(+) synthase (EC 6.3.1.5). Genes: nadE (NITUZ_30453, V6ASS3)
  deamido-NAD(+) + NH4(+) + ATP = AMP + diphosphate + NAD(+) + H(+) [RHEA:21188]

Sub-pathway: NAD(+) from nicotinamide D-ribonucleotide
Step 1 of 1: nicotinamide-nucleotide adenylyltransferase (EC 2.7.7.1). Genes: NITUZ_60184 (V6AVP0)
  beta-nicotinamide D-ribonucleotide + ATP + H(+) = diphosphate + NAD(+) [RHEA:21360]

Sub-pathway: iminoaspartate from L-aspartate (dehydrogenase route)
Step 1 of 1: aspartate dehydrogenase (EC 1.4.1.21). Genes: nadX (NITUZ_40138, V6ATK0)
  L-aspartate + NAD(+) + H2O = oxaloacetate + NH4(+) + NADH + H(+) [RHEA:11788]
  L-aspartate + NADP(+) + H2O = oxaloacetate + NH4(+) + NADPH + H(+) [RHEA:11784]

Sub-pathway: quinolinate from iminoaspartate
Step 1 of 1: quinolinate synthase (EC 2.5.1.72). Genes: nadA (NITUZ_40137, V6ATC2)
  iminosuccinate + dihydroxyacetone phosphate = quinolinate + phosphate + 2 H2O + H(+) [RHEA:25888]

Sub-pathway: nicotinate D-ribonucleotide from quinolinate
Step 1 of 1: nicotinate-nucleotide diphosphorylase (carboxylating) (EC 2.4.2.19). Genes: nadC (NITUZ_40136, V6ATV8)
  nicotinate beta-D-ribonucleotide + CO2 + diphosphate = quinolinate + 5-phospho-alpha-D-ribose 1-diphosphate + 2 H(+) [RHEA:12733]

Pathway: NAD(+) biosynthesis (cofactor biosynthesis) in Candidatus Nitrosotenuis uzonensis.
